L-threonine biosynthesis in Streptomyces albireticuli

Class: Amino-acid biosynthesis. Proteins placed by automatic annotation (unreviewed entries).

Sub-pathway: L-threonine from L-aspartate
Step 1 of 5: aspartate kinase (EC 2.7.2.4). Genes: CK936_07415 (A0A1Z2L3D9)
  L-aspartate + ATP = 4-phospho-L-aspartate + ADP [RHEA:23776]
Step 2 of 5: aspartate-semialdehyde dehydrogenase (EC 1.2.1.11). Genes: asd (CK936_26015, A0A2A2D0U0), asd (CK936_07420, A0A2A2DAK6)
  L-aspartate 4-semialdehyde + phosphate + NADP(+) = 4-phospho-L-aspartate + NADPH + H(+) [RHEA:24284]
Step 3 of 5: homoserine dehydrogenase (EC 1.1.1.3). Genes: CK936_21855 (A0A2A2D633)
  L-homoserine + NAD(+) = L-aspartate 4-semialdehyde + NADH + H(+) [RHEA:15757]
  L-homoserine + NADP(+) = L-aspartate 4-semialdehyde + NADPH + H(+) [RHEA:15761]
Step 4 of 5: homoserine kinase (EC 2.7.1.39). Genes: thrB (CK936_21865, A0A2A2D5P9)
  L-homoserine + ATP = O-phospho-L-homoserine + ADP + H(+) [RHEA:13985]
Step 5 of 5: threonine synthase (EC 4.2.3.1). Genes: CK936_21860 (A0A2A2D686)
  O-phospho-L-homoserine + H2O = L-threonine + phosphate [RHEA:10840]
